Pathway: Other glycan degradation - Stylophora pistillata (Smooth Cauliflower Coral)
KEGG pathway spis00511
Organism: Stylophora pistillata (Smooth Cauliflower Coral) (Eukaryotes > Animals > other Eumetazoa > Cnidarians)
The steps and any description are KEGG's general ones. This genome's genes are matched to them by orthology.
Class: Metabolism > Glycan biosynthesis and metabolism

Genes
* 111322339: sialidase-1-like [K01186; EC 3.2.1.18]
* 111336425: beta-galactosidase-like [K12309; EC 3.2.1.23]
* 111336383: uncharacterized protein LOC111336383 [K12373; EC 3.2.1.52]
* 111336384: uncharacterized protein LOC111336384 [K12373; EC 3.2.1.52]
* 111336390: uncharacterized protein LOC111336390 [K12373; EC 3.2.1.52]
* 111336392: uncharacterized protein LOC111336392 isoform X1 [K12373; EC 3.2.1.52]
* 111331719: beta-hexosaminidase subunit beta-like [K12373; EC 3.2.1.52]
* 111331721: beta-hexosaminidase subunit beta-like [K12373; EC 3.2.1.52]
* 111335655: beta-hexosaminidase 1-like [K12373; EC 3.2.1.52]
* 111325484: hexosaminidase D-like isoform X1 [K14459; EC 3.2.1.52]
* 111321867: hexosaminidase D-like [K14459; EC 3.2.1.52]
* 111338871: LOW QUALITY PROTEIN: alpha-mannosidase 2C1-like [K01191; EC 3.2.1.24]
* 111329016: lysosomal alpha-mannosidase-like isoform X1 [K12311; EC 3.2.1.24]
* 111343887: beta-mannosidase-like isoform X1 [K01192; EC 3.2.1.25]
* 111323022: cytosolic endo-beta-N-acetylglucosaminidase-like [K01227; EC 3.2.1.96]
* 111345779: uncharacterized protein LOC111345779 [K01206; EC 3.2.1.51]
* 111324731: alpha-L-fucosidase-like [K01206; EC 3.2.1.51]
* 111323937: LOW QUALITY PROTEIN: alpha-L-fucosidase 1-like [K01206; EC 3.2.1.51]
* 111326091: N(4)-(Beta-N-acetylglucosaminyl)-L-asparaginase- like [K01444; EC 3.5.1.26]
* 111339694: uncharacterized protein LOC111339694 isoform X1 [K01444; EC 3.5.1.26]
* 111325349: glucosylceramidase-like [K01201; EC 3.2.1.45]
* 111325383: glucosylceramidase-like [K01201; EC 3.2.1.45]
* 111324504: uncharacterized protein LOC111324504 [K17108; EC 3.2.1.45]
* 111325352: non-lysosomal glucosylceramidase-like [K17108; EC 3.2.1.45]
* 111334156: uncharacterized protein LOC111334156 [K17108; EC 3.2.1.45]
* 111336920: uncharacterized protein LOC111336920 [K17108; EC 3.2.1.45]
